Transport, mitochondrial membrane in Aspergillus oryzae
Subsystem of pAo_NRRL_2217 (panAsp-GEM), a genome-scale metabolic model of Aspergillus oryzae. It holds 56 reactions and 8 genes.

1. CO2 mitochondrial membrane transport (r2117)
   CO2 [cytoplasm] <=> CO2 [mitochondrion]

2. H2O mitochondrial membrane transport (r2118)
   H2O [cytoplasm] <=> H2O [mitochondrion]

3. O2 mitochondrial membrane transport (r2119)
   oxygen [cytoplasm] <=> oxygen [mitochondrion]

4. Mitochondrial phosphate carrier (r2120)
   phosphate [cytoplasm] <=> phosphate [mitochondrion]
   Genes: cluster_496 or cluster_5290 or cluster_6757

5. NH3 mitochondrial membrane transport (r2124)
   NH3 [cytoplasm] <=> NH3 [mitochondrion]

6. Mitochondrial ornithine carrier (r2125)
   L-ornithine [cytoplasm] <=> L-ornithine [mitochondrion]

7. Phosphatidate mitochondrial membrane transport (r2126)
   phosphatidate [cytoplasm] => phosphatidate [mitochondrion]

8. Mitochondrial 2-Oxoisovalerate carrier (r2127)
   (R)-3-methyl-2-oxobutanoate [cytoplasm] <=> (R)-3-methyl-2-oxobutanoate [mitochondrion]

9. Mitochondrial 2-Isopropylmalate carrier (r2128)
   2-isopropylmalate [cytoplasm] <=> 2-isopropylmalate [mitochondrion]

10. Mitochondrial 2-keto-3-methyl-valerate carrier (r2129)
   2-keto-3-methyl-valerate [cytoplasm] <=> 2-keto-3-methyl-valerate [mitochondrion]

11. Mitochondrial L-Threonine carrier (r2130)
   L-threonine [mitochondrion] <=> L-threonine [cytoplasm]

12. 3-Carboxy-4-methyl-2-oxopentanoate mitochondrial membrane transport (r2131)
   (2S)-2-isopropyl-3-oxosuccinate [mitochondrion] <=> (2S)-2-isopropyl-3-oxosuccinate [cytoplasm]

13. Carbamoyl phosphate mitochondrial membrane transport (r2132)
   carbamoyl phosphate [mitochondrion] <=> carbamoyl phosphate [cytoplasm]

14. L-Kynurenine mitochondrial membrane transport (r2133)
   L-kynurenine [mitochondrion] <=> L-kynurenine [cytoplasm]

15. 3-Hydroxykynurenine mitochondrial membrane transport (r2134)
   3-hydroxykynurenine [mitochondrion] <=> 3-hydroxykynurenine [cytoplasm]

16. Dihydroorotate mitochondrial membrane transport (r2135)
   (S)-dihydroorotate [mitochondrion] <=> (S)-dihydroorotate [cytoplasm]

17. Orotate mitochondrial membrane transport (r2136)
   orotate [mitochondrion] <=> orotate [cytoplasm]

18. Tetrahydrofolate mitochondrial membrane transport (r2137)
   tetrahydrofolate [cytoplasm] <=> tetrahydrofolate [mitochondrion]

19. Formyltetrahydrofolate mitochondrial membrane transport (r2138)
   10-formyltetrahydrofolate [cytoplasm] <=> 10-formyltetrahydrofolate [mitochondrion]

20. 5,10-Methylenetetrahydrofolate mitochondrial membrane transport (r2139)
   5,10-methylenetetrahydrofolate [cytoplasm] <=> 5,10-methylenetetrahydrofolate [mitochondrion]

21. 5,10-Methenyltetrahydrofolate mitochondrial membrane transport (r2140)
   5,10-methenyltetrahydrofolate [mitochondrion] <=> 5,10-methenyltetrahydrofolate [cytoplasm]

22. Ethanol mitochondrial membrane transport (r2141)
   ethanol [cytoplasm] <=> ethanol [mitochondrion]

23. Acetate mitochondrial membrane transport (r2142)
   acetate [cytoplasm] <=> acetate [mitochondrion]

24. Acetaldehyde mitochondrial membrane transport (r2143)
   acetaldehyde [cytoplasm] <=> acetaldehyde [mitochondrion]

25. Formate mitochondrial membrane transport (r2144)
   formate [cytoplasm] <=> formate [mitochondrion]

26. Mitochondrial pyruvate carrier (r2145)
   pyruvate [cytoplasm] => pyruvate [mitochondrion]

27. 2-oxoglutarate mitochondrial membrane transport (r2148)
   2-oxoglutarate [mitochondrion] <=> 2-oxoglutarate [cytoplasm]

28. Fumarate mitochondrial membrane transport (r2150)
   fumarate [mitochondrion] <=> fumarate [cytoplasm]

29. Isocitrate mitochondrial membrane transport (r2153)
   isocitrate [mitochondrion] <=> isocitrate [cytoplasm]

30. Citrate transport protein (r2160)
   citrate [cytoplasm] + isocitrate [mitochondrion] <=> isocitrate [cytoplasm] + citrate [mitochondrion]
   Genes: cluster_4168

31. Citrate/malate mitochondrial membrane transport (r2147)
   (S)-malate [cytoplasm] + citrate [mitochondrion] => citrate [cytoplasm] + (S)-malate [mitochondrion]

32. Malate mitochondrial membrane transport (r2151)
   (S)-malate [mitochondrion] <=> (S)-malate [cytoplasm]

33. Isocitrate/malate mitochondrial membrane transport (r2146)
   (S)-malate [cytoplasm] + isocitrate [mitochondrion] => isocitrate [cytoplasm] + (S)-malate [mitochondrion]

34. Dicarboxylate carrier (r2157)
   (S)-malate [cytoplasm] + succinate [mitochondrion] <=> succinate [cytoplasm] + (S)-malate [mitochondrion]
   Genes: cluster_5364

35. Succinate mitochondrial membrane transport (r2149)
   succinate [mitochondrion] <=> succinate [cytoplasm]

36. Succinate/fumarate antiporter (r2154)
   succinate [cytoplasm] + fumarate [mitochondrion] => fumarate [cytoplasm] + succinate [mitochondrion]
   Genes: cluster_1516

37. Dicarboxylate carrier (r2156)
   succinate [cytoplasm] + phosphate [mitochondrion] => phosphate [cytoplasm] + succinate [mitochondrion]
   Genes: cluster_5364

38. Dicarboxylate carrier (r2158)
   (S)-malate [cytoplasm] + phosphate [mitochondrion] <=> phosphate [cytoplasm] + (S)-malate [mitochondrion]
   Genes: cluster_5364

39. Citrate transport protein (r2159)
   citrate [cytoplasm] + (S)-malate [mitochondrion] <=> (S)-malate [cytoplasm] + citrate [mitochondrion]
   Genes: cluster_4168

40. Citrate mitochondrial membrane transport (r2152)
   citrate [mitochondrion] <=> citrate [cytoplasm]

41. Citrate transport protein (r2161)
   citrate [cytoplasm] + phosphoenolpyruvate [mitochondrion] <=> phosphoenolpyruvate [cytoplasm] + citrate [mitochondrion]
   Genes: cluster_4168

42. Mitochondrial oxaloacetate carrier (r2155)
   oxaloacetate [cytoplasm] <=> oxaloacetate [mitochondrion]
   Genes: cluster_10192

43. Glutamate carrier (r2162)
   L-glutamate [cytoplasm] <=> L-glutamate [mitochondrion]

44. Mitochondrial ADP/ATP carrier proteins (r2163)
   ADP [cytoplasm] + phosphate [cytoplasm] + ATP [mitochondrion] => ATP [cytoplasm] + ADP [mitochondrion] + phosphate [mitochondrion]
   Genes: cluster_13020

45. S-Adenosyl-L-methionine mitochondrial membrane transport (r2164)
   S-adenosyl-L-methionine [cytoplasm] <=> S-adenosyl-L-methionine [mitochondrion]

46. S-Adenosyl-L-homocysteine mitochondrial membrane transport (r2165)
   S-adenosyl-L-homocysteine [cytoplasm] <=> S-adenosyl-L-homocysteine [mitochondrion]

47. Glycine mitochondrial membrane transport (r2166)
   glycine [mitochondrion] <=> glycine [cytoplasm]

48. Serine mitochondrial membrane transport (r2167)
   L-serine [mitochondrion] <=> L-serine [cytoplasm]

49. Isoleucine mitochondrial membrane transport (r2168)
   L-isoleucine [mitochondrion] <=> L-isoleucine [cytoplasm]

50. Valine mitochondrial membrane transport (r2169)
   L-valine [mitochondrion] <=> L-valine [cytoplasm]

51. Leucine mitochondrial membrane transport (r2170)
   L-leucine [mitochondrion] <=> L-leucine [cytoplasm]

52. Citrulline mitochondrial membrane transport (r2171)
   L-citrulline [mitochondrion] <=> L-citrulline [cytoplasm]

53. FAD transport protein (r2172)
   FAD [cytoplasm] + FMN [mitochondrion] => FMN [cytoplasm] + FAD [mitochondrion]

54. (S)-3-Hydroxy-3-methylglutaryl-CoA mitochondrial membrane transport (r2173)
   (S)-3-hydroxy-3-methylglutaryl-CoA [cytoplasm] <=> (S)-3-hydroxy-3-methylglutaryl-CoA [mitochondrion]

55. Dihydrofolate mitochondrial membrane transport (r2174)
   dihydrofolate [cytoplasm] <=> dihydrofolate [mitochondrion]

56. Propanoate mitochondria membrane transporter (r2175)
   propionate [cytoplasm] <=> propionate [mitochondrion]

Genes: cluster_496, cluster_5290, cluster_6757, cluster_1516, cluster_10192, cluster_5364, cluster_4168, cluster_13020